Coenzyme F0 biosynthesis in Streptomyces fulvorobeus

Class: Cofactor biosynthesis. Proteins placed by automatic annotation (unreviewed entries).

Member: 5-amino-6-(D-ribitylamino)uracil--L-tyrosine 4-hydroxyphenyl transferase (EC 2.5.1.147); 7,8-didemethyl-8-hydroxy-5-deazariboflavin synthase (EC 4.3.1.32). Genes: fbiC (Sfulv_25620, A0A7J0C5I7)
  5-amino-6-(D-ribitylamino)uracil + L-tyrosine + S-adenosyl-L-methionine = 5-amino-5-(4-hydroxybenzyl)-6-(D-ribitylimino)-5,6-dihydrouracil + 2-iminoacetate + 5'-deoxyadenosine + L-methionine + H(+) [RHEA:55200]
  5-amino-5-(4-hydroxybenzyl)-6-(D-ribitylimino)-5,6-dihydrouracil + S-adenosyl-L-methionine = 7,8-didemethyl-8-hydroxy-5-deazariboflavin + 5'-deoxyadenosine + L-methionine + NH4(+) + H(+) [RHEA:55204]
